Dimethylallyl diphosphate biosynthesis in Rothia amarae

Class: Isoprenoid biosynthesis. Proteins placed by automatic annotation (unreviewed entries).

Sub-pathway: dimethylallyl diphosphate from (2E)-4-hydroxy-3-methylbutenyl diphosphate
Step 1 of 1: 4-hydroxy-3-methylbut-2-enyl diphosphate reductase (EC 1.17.7.4). Genes: ispH (IDM48_03545, A0A7H2BLF3)
  isopentenyl diphosphate + 2 oxidized [2Fe-2S]-[ferredoxin] + H2O = (2E)-4-hydroxy-3-methylbut-2-enyl diphosphate + 2 reduced [2Fe-2S]-[ferredoxin] + 2 H(+) [RHEA:24488]
  dimethylallyl diphosphate + 2 oxidized [2Fe-2S]-[ferredoxin] + H2O = (2E)-4-hydroxy-3-methylbut-2-enyl diphosphate + 2 reduced [2Fe-2S]-[ferredoxin] + 2 H(+) [RHEA:24825]
